Isomerases: intramolecular transferases (EC 5.4) in the metabolic network rhea_PROMA of Prochlorococcus marinus (strain SARG / CCMP1375 / SS120)

- phosphoglycerate mutase (2,3-diphosphoglycerate-independent): (2R)-2-phosphoglycerate <=> (2R)-3-phosphoglycerate [generic compartment 1]. Genes: Pro_1587. EC 5.4.2.12
- tRNA pseudouridine(38-40) synthase: uridine(38/39/40) in tRNA <=> pseudouridine(38/39/40) in tRNA [generic compartment 1]. Genes: Pro_1687. EC 5.4.99.12
- tRNA pseudouridine(55) synthase: uridine(55) in tRNA <=> pseudouridine(55) in tRNA [generic compartment 1]. Genes: Pro_1428. EC 5.4.99.25
- phosphoglucosamine mutase: alpha-D-glucosamine 6-phosphate <=> alpha-D-glucosamine 1-phosphate [generic compartment 1]. Genes: Pro_0271. EC 5.4.2.10
- glutamate-1-semialdehyde 2,1-aminomutase: (S)-4-amino-5-oxopentanoate <=> 5-aminolevulinate [generic compartment 1]. Genes: Pro_0482. EC 5.4.3.8
